Organism: Beta vulgaris
Source: MapMan bin assignment (PLAZA 5.0)

Nitrogen assimilation (32):
EL10Ac9g22944 EL10Ac6g13723 EL10Ac5g12952 EL10Ac5g13025 EL10Ac1g02308 EL10Ac1g00760 EL10Ac9g20980 EL10Ac1g00147 EL10Ac3g06821 EL10Ac3g06522 EL10Ac5g13024 EL10Ac7g17986 EL10Ac3g07231 EL10Ac6g14468 EL10Ac3g06753 EL10Ac4g08164 EL10Ac1g02307 EL10Ac7g16776 EL10Ac6g15153 EL10Ac7g16398 EL10Ac2g04148 EL10Ac6g13725 EL10Ac7g16400 EL10Ac1g00033 EL10Ac6g13720
EL10Ac6g13721 EL10Ac7g16777 EL10Ac8g18450 EL10Ac7g16779 EL10Ac9g21120 EL10Ac3g05303 EL10Ac2g04064

Sulfur assimilation (7):
EL10Ac1g02274, EL10Ac3g06544, EL10Ac3g06822, EL10Ac4g10239, EL10Ac6g15361, EL10Ac6g15622, EL10Ac8g20074

Phosphorus assimilation (27):
EL10Ac3g05013, EL10Ac1g00687, EL10Ac7g17458, EL10Ac9g22669, EL10Ac4g08989, EL10Ac5g10405, EL10Ac1g01879, EL10Ac6g14696, EL10Ac5g12504, EL10Ac3g07217, EL10Ac6g13250, EL10Ac3g05015, EL10Ac1g00838, EL10Ac2g04239, EL10Ac3g05016, EL10Ac5g13018, EL10Ac8g19649, EL10Ac6g15539, EL10Ac2g03005, EL10Ac8g20385, EL10Ac8g18662, EL10Ac3g05018, EL10Ac3g04976, EL10Ac3g05014, EL10Ac6g14538,
EL10Ac9g21358, EL10Ac3g05017

Metal homeostasis (52):
EL10Ac3g05436, EL10Ac6g13293, EL10Ac3g06527, EL10Ac5g12436, EL10Ac4g09455, EL10Ac3g07220, EL10As8g23831, EL10Ac2g04329, EL10Ac1g00378, EL10Ac3g07221, EL10Ac3g04978, EL10Ac9g22281, EL10Ac5g12503, EL10Ac6g14543, EL10Ac6g13294, EL10Ac8g19048, EL10Ac6g13935, EL10Ac8g19252, EL10Ac7g16784, EL10Ac6g13458, EL10As5g23565, EL10Ac4g08883, EL10Ac6g15437, EL10Ac9g22142, EL10Ac6g14580,
EL10Ac7g16092, EL10Ac9g22143, EL10Ac4g10365, EL10Ac3g05030, EL10Ac6g14545, EL10Ac8g20121, EL10Ac5g10664, EL10Ac6g14542, EL10Ac6g13655, EL10Ac6g14339, EL10Ac6g14544, EL10Ac9g22622, EL10Ac9g21333, EL10Ac3g05218, EL10Ac4g07986, EL10Ac3g07224, EL10Ac9g21441, EL10Ac2g04893, EL10Ac7g17016, EL10Ac3g07228, EL10Ac4g08432, EL10Ac5g12434, EL10Ac7g16410, EL10Ac8g19291, EL10Ac2g04634,
EL10Ac6g13290, EL10Ac6g13292

MapMan bin: Nutrient uptake
Identifier: 25
Child terms with annotated genes: Nutrient uptake > nitrogen assimilation (32); Nutrient uptake > sulfur assimilation (7); Nutrient uptake > phosphorus assimilation (27); Nutrient uptake > metal homeostasis (52)
